A pathway in Pan troglodytes.

Steps of the pathway (the order is not curated; it follows the arrows of the diagram):
1. Dopamine is converted to Dopamine
2. Dopamine leads to ROS (dashed line)
3. ROS leads to [Apoptosis] (dashed line)
4. SNCA is converted to vesicle (aggretion of misfolded mutatant; PMID 15896322)
5. SNCA is converted to SNCA (O-glycosylation)
6. LRRK2 [mitochondria] leads to [MAPK signaling] (dashed line)
7. LRRK2 [mitochondria] leads to [WNT signaling] (dashed line)
8. L-Tyrosine is converted to L-DOPA (stimulated by TH (itself inhibited by SNCA))
9. L-DOPA is converted to Dopamine (stimulated by DDC)
10. ptr-mir-18a (MIR18A) inhibits UBE2G1 (PMID 20371350)
11. CYCS [mitochondria] is converted to CYCS (inhibited by PINK1 [mitochondria])
12. UCHL1 is converted to vesicle (Aggregation of misfolded mutant)
13. ptr-mir-26b (MIR26B) inhibits PRKN
14. PRKN is converted to vesicle (Aggregation of misfolded mutant)
15. (CASP9, CYCS, APAF1) stimulates (CASP6, CASP2, CASP7, CASP3)
16. (CASP6, CASP2, CASP7, CASP3) leads to [Apoptosis] (dashed line)
17. (hsa-mir-503, ptr-mir-34c (MIR34C), ptr-mir-26a-1 (MIR26A-1), ptr-mir-26a-2 (MIR26A-2), ptr-mir-34b (MIR34B)) inhibits CCNE2 (PMID 19461653, 19524505, 19956200)
18. ptr-mir-195 (MIR195) inhibits CCNE1 (PMID 23383003)
19. (ptr-mir-26b (MIR26B), ptr-mir-375 (MIR375)) inhibits CASP3 (PMID 20584986, 19088304)
20. Ubiquitin pathway components leads to Targets for Ub degradation (stimulated by PRKN; dashed line; PMID 15229644)
21. Targets for Ub degradation leads to Ubiquitin pathway components (stimulated by UCHL1; dashed line)
22. Indirect action leads to Indirect action (dashed line)

Also drawn, without a connecting line: hsa:7317 hsa:7318 (UBA1, UBA7); hsa:1432 hsa:5600 hsa:5603 hsa:6300 (MAPK12, MAPK11, MAPK14, MAPK13); hsa:7332 hsa:9246 (UBE2L3, UBE2L6); SLC6A3; HTRA2 [mitochondria]; PARK7 [mitochondria]; UBB; GPR37; SYT11; SEPTIN5; SNCAIP; EPRS1; ATXN2; hsa-mir-132; ptr-mir-433 (MIR433); hsa-mir-338; hsa-mir-503; ptr-mir-19a (MIR19A); ptr-let-7g (MIRLET7G); ptr-mir-16-2 (MIR16-2); ptr-mir-34b (MIR34B); ptr-mir-19b-1 (MIR19B-1); ptr-mir-370 (MIR370); hsa-mir-1294; ptr-mir-34c (MIR34C); ptr-mir-19b-2 (MIR19B-2); ptr-mir-431 (MIR431); ptr-mir-30e (MIR30E); ptr-mir-26a-1 (MIR26A-1); ptr-mir-485 (MIR485); ptr-mir-873 (MIR873); ptr-mir-30a (MIR30A); ptr-mir-26a-2 (MIR26A-2); ptr-mir-127 (MIR127); ptr-mir-136 (MIR136); ptr-mir-26b (MIR26B); MIR128-1; hsa-mir-212; ptr-mir-195 (MIR195); ptr-mir-128-2 (MIR128-2); ptr-mir-10a (MIR10A); ptr-mir-18a (MIR18A); ptr-mir-409 (MIR409); ptr-mir-1224 (MIR1224); ptr-mir-375 (MIR375); hsa-mir-4448

Gene products (67): EPRS1, DDC, SLC6A3, UCHL1, PRKN, SNCA, TH, LRRK2, PINK1, PARK7, HTRA2, CYCS, GPR37, SEPTIN5, SNCAIP, UBB, UBA1, UBA7, UBE2L3, UBE2L6, UBE2J2, UBE2G1, UBE2G2, UBE2J1, ATXN2, SYT11, CCNE1, CCNE2, MAPK12, MAPK11, MAPK14, MAPK13, CASP6, CASP9, CASP2, CASP7, CASP3, APAF1, hsa-mir-132, MIR19A, MIR19B-1, MIR19B-2, MIR485, MIR127, MIR128-1, MIR128-2, MIR409, MIRLET7G, MIR433, MIR370, MIR873, MIR431, MIR136, hsa-mir-212, MIR10A, MIR1224, MIR16-2, MIR30E, MIR30A, MIR34C, MIR26A-1, MIR26A-2, MIR34B, MIR195, MIR26B, MIR18A, MIR375

Small molecules: ROS (CHEBI:29191), L-Tyrosine (KEGG Compound C00082), L-DOPA (KEGG Compound C00355), Dopamine (KEGG Compound C03758)

Pathway name: Parkinson's disease pathway
Pan troglodytes pathway, WikiPathways WP2371
This pathway was inferred from Homo sapiens pathway WP2371.gpml (WP2371_r138200) with a 90.0% conversion rate.
Classified as: neurodegenerative disease; neurodegenerative pathway; dopaminergic neuron; Lewy body dementia; Parkinson's disease; disease pathway; Parkinson's disease pathway

Most people with Parkinson's disease have idiopathic Parkinson's disease (having no specific known cause). A small proportion of cases, however, can be attributed to known genetic factors. Mutations in specific genes have been conclusively shown to cause PD. These genes code for alpha-synuclein (SNCA), parkin (PRKN), leucine-rich repeat kinase 2 (LRRK2 or dardarin), PTEN-induced putative kinase 1 (PINK1), DJ-1 and ATP13A2.[4][22] In most cases, people with these mutations will develop PD. With the exception of LRRK2, however, they account for only a small minority of cases of PD.[4] The most extensively studied PD-related genes are SNCA and LRRK2. Mutations in genes including SNCA, LRRK2 and glucocerebrosidase (GBA) have been found to be risk factors for sporadic PD. The role of the SNCA gene is important in PD because the alpha-synuclein protein is the main component of Lewy bodies.[22] Missense mutations of the gene (in which a single nucleotide is changed), and duplications and triplications of the locus containing it have been found in different groups with familial PD. Mutations in LRRK2 are the most common known cause of familial and sporadic PD, accounting for approximately 5% of individuals with a family history of the disease and 3% of sporadic cases.


Sources: Wikipedia, Qiagen, and KEGG.

Proteins on this pathway have targeted assays available via the CPTAC Assay Portal.

Linked pathways: Apoptosis; Oxidative phosphorylation; MAPK signaling; WNT signaling
Diagram labels: Dopaminergic neuron; Toxicity; Mitochondrial dysfunction; Aggregation; Dopamine oxidation; Ub proteosome system dysfunction; Parkinson's disease genes: pathogenic mutations; Oxidative stress; Protein; Block of normal function for mutated genes; Cell death; O-glycosylation; miRNA differentially expressed in PD vs PD-Dementia (measured in blood serum); miRNA differentially expressed in PD (measured in cerebrospinal fluid); miRNA differentially expressed in PD (measured in blood serum); Based on Tables 1, 2 and S3 from Burgos et al, PLoS ONE 2014 May.
Literature for components:
- SNCA: PMID 15054086
- PINK1: PMID 15505146
- PARK7: PMID 15503154
- ptr-mir-26b (MIR26B): PMID 19088304
References:
- Forrest AR et al. (2010) Induction of microRNAs, mir-155, mir-222, mir-424 and mir-503, promotes monocytic differentiation through combinatorial regulation. Leukemia. PMID 19956200
- Gennarino VA et al. (2009) MicroRNA target prediction by expression analysis of host genes. Genome Res. PMID 19088304
- Abou-Sleiman PM et al. (2006) Expanding insights of mitochondrial dysfunction in Parkinson's disease. Nat Rev Neurosci. PMID 16495942
- Staropoli JF et al. (2003) Parkin is a component of an SCF-like ubiquitin ligase complex and protects postmitotic neurons from kainate excitotoxicity. Neuron. PMID 12628165
- Burgos K et al. (2014) Profiles of extracellular miRNA in cerebrospinal fluid and serum from patients with Alzheimer's and Parkinson's diseases correlate with disease status and features of pathology. PLoS One. PMID 24797360
- Vila M et al. (2003) Targeting programmed cell death in neurodegenerative diseases. Nat Rev Neurosci. PMID 12728264
- Vila M et al. (2008) Mitochondrial alterations in Parkinson's disease: new clues. J Neurochem. PMID 18680555
- Singleton A (2004) What does PINK1 mean for Parkinson diseases? Neurology. PMID 15505146
- Hui W et al. (2013) MicroRNA-195 inhibits the proliferation of human glioma cells by directly targeting cyclin D1 and cyclin E1. PLoS One. PMID 23383003
- Hafner M et al. (2010) Transcriptome-wide identification of RNA-binding protein and microRNA target sites by PAR-CLIP. Cell. PMID 20371350
- Kota J et al. (2009) Therapeutic microRNA delivery suppresses tumorigenesis in a murine liver cancer model. Cell. PMID 19524505
- Mizuno Y et al. (2008) Progress in the pathogenesis and genetics of Parkinson's disease. Philos Trans R Soc Lond B Biol Sci. PMID 18426756
- Hattori N (2004) [The gene products for familial Parkinson's disease provide us hints to elucidate the mechanisms of nigral degeneration]. Rinsho Shinkeigaku. PMID 15651302
- Moore DJ et al. (2005) Molecular pathophysiology of Parkinson's disease. Annu Rev Neurosci. PMID 16022590
- Corti O et al. (2003) The p38 subunit of the aminoacyl-tRNA synthetase complex is a Parkin substrate: linking protein biosynthesis and neurodegeneration. Hum Mol Genet. PMID 12783850
- Abdelmohsen K et al. (2010) miR-375 inhibits differentiation of neurites by lowering HuD levels. Mol Cell Biol. PMID 20584986
- Thomas B et al. (2007) Parkinson's disease. Hum Mol Genet. PMID 17911161
- Ren Y et al. (2003) Parkin binds to alpha/beta tubulin and increases their ubiquitination and degradation. J Neurosci. PMID 12716939
- Hermeking H (2010) The miR-34 family in cancer and apoptosis. Cell Death Differ. PMID 19461653
- Sidhu A et al. (2004) Does alpha-synuclein modulate dopaminergic synaptic content and tone at the synapse? FASEB J. PMID 15054086
- Cookson MR (2005) The biochemistry of Parkinson's disease. Annu Rev Biochem. PMID 15952880
- Machida Y et al. (2005) Common anti-apoptotic roles of parkin and alpha-synuclein in human dopaminergic cells. Biochem Biophys Res Commun. PMID 15896322
- Kahle PJ et al. (2004) How does parkin ligate ubiquitin to Parkinson's disease? EMBO Rep. PMID 15229644
- Abou-Sleiman PM et al. (2004) Causes of Parkinson's disease: genetics of DJ-1. Cell Tissue Res. PMID 15503154